Carbohydrate-active enzymes of one genome, by CAZy family (locus or protein name [GenBank protein]).
Glycoside Hydrolases (GH) in 65 proteins; GlycosylTransferases (GT) in 41 proteins; Polysaccharide Lyases (PL) in 3 proteins; Carbohydrate Esterases (CE) in 3 proteins; Carbohydrate-Binding Modules (CBM) in 11 proteins

GH1
  J2N96_03230 [UTG43340.1]
GH2
  J2N96_14805 [UTG44595.1]
  J2N96_07485 [UTG44551.1]
  J2N96_02135 [UTG43132.1]
  J2N96_06835 [UTG44001.1]
GH3
  J2N96_14375 [UTG41816.1]
  J2N96_03365 [UTG43365.1]
  J2N96_05820 (BglX) [UTG43817.1]
  J2N96_06490 [UTG43937.1]
  J2N96_05120 [UTG43694.1]
GH5+CBM6
  J2N96_01205 [UTG42964.1]
GH13
  J2N96_14925 [UTG41920.1]
  J2N96_06910 [UTG44016.1]
GH16
  J2N96_16315 [UTG42188.1]
GH18
  J2N96_15840 [UTG42101.1]
  J2N96_06850 [UTG44004.1]
  J2N96_04840 [UTG43641.1]
  J2N96_12770 [UTG41515.1]
  J2N96_12775 [UTG41516.1]
GH18+CE4+GT2
  J2N96_00995 [UTG42926.1]
GH19
  J2N96_18775 [UTG42641.1]
  J2N96_12600 [UTG41482.1]
GH20
  J2N96_16740 [UTG42268.1]
  J2N96_01360 [UTG42989.1]
  J2N96_10720 [UTG41130.1]
  J2N96_14745 [UTG41887.1]
GH23
  J2N96_16195 [UTG44600.1]
GH25
  J2N96_12240 [UTG41413.1]
GH27
  J2N96_15875 [UTG42108.1]
GH29
  J2N96_19085 [UTG42700.1]
  J2N96_06015 [UTG43852.1]
  J2N96_03370 [UTG43366.1]
  J2N96_14815 [UTG41899.1]
  J2N96_02130 [UTG43131.1]
  J2N96_09475 [UTG40897.1]
GH29+CBM32
  J2N96_03480 [UTG43386.1]
GH31+CBM32
  J2N96_18150 [UTG42527.1]
GH35
  J2N96_07305 [UTG44082.1]
GH36
  J2N96_15905 [UTG44598.1]
GH37
  J2N96_01705 [UTG43049.1]
GH43+CBM32
  J2N96_18420 [UTG42578.1]
GH63
  J2N96_18010 [UTG42500.1]
GH65
  J2N96_01760 [UTG43060.1]
GH73
  J2N96_02085 [UTG43123.1]
GH73+CBM50+CBM50
  J2N96_12505 [UTG41466.1]
GH88
  J2N96_15925 [UTG42117.1]
GH89
  J2N96_06425 [UTG43924.1]
GH92
  J2N96_06440 [UTG43927.1]
  J2N96_17835 [UTG42468.1]
  J2N96_11470 [UTG41267.1]
GH95
  J2N96_12920 [UTG41545.1]
  J2N96_06805 [UTG43995.1]
GH97
  J2N96_18015 [UTG42501.1]
  J2N96_08125 [UTG44238.1]
GH109
  J2N96_01940 [UTG43095.1]
GH123
  J2N96_14730 [UTG41884.1]
GH125
  J2N96_17880 [UTG42477.1]
GH130
  J2N96_00085 [UTG42753.1]
  J2N96_00520 [UTG42838.1]
GH144
  J2N96_05825 [UTG43818.1]
GH154
  J2N96_15235 [UTG41982.1]
GH171
  J2N96_13960 [UTG41742.1]
GHnc
  J2N96_07180 [UTG44058.1]
GT1
  J2N96_11165 [UTG41214.1]
GT2
  J2N96_10765 [UTG41139.1]
  J2N96_03105 [UTG43317.1]
  J2N96_10780 [UTG44572.1]
  J2N96_10740 [UTG41134.1]
  J2N96_04095 [UTG43503.1]
  J2N96_05675 [UTG43794.1]
  J2N96_05660 [UTG43791.1]
  J2N96_05685 [UTG43795.1]
  J2N96_15900 [UTG42113.1]
  J2N96_17940 [UTG42488.1]
  J2N96_05670 [UTG43793.1]
  J2N96_02180 [UTG43141.1]
  J2N96_10310 [UTG41055.1]
  J2N96_18655 [UTG42618.1]
  J2N96_05690 [UTG43796.1]
GT4
  J2N96_18665 [UTG42620.1]
  J2N96_06495 (BshA) [UTG43938.1]
  J2N96_05525 [UTG43766.1]
  J2N96_05640 [UTG43787.1]
  J2N96_05695 [UTG43797.1]
  J2N96_10770 [UTG41140.1]
  J2N96_02015 [UTG43109.1]
  J2N96_05650 [UTG43789.1]
  J2N96_05635 [UTG44536.1]
GT5
  J2N96_05375 (fragment) [UTG43739.1]
  J2N96_17895 [UTG42479.1]
GT8
  J2N96_05680 [UTG44537.1]
GT19
  J2N96_11025 (LpxB) [UTG41187.1]
GT28
  J2N96_09870 (MurG) [UTG40972.1]
GT30
  J2N96_10885 [UTG44573.1]
GT32
  J2N96_04295 [UTG43541.1]
  J2N96_12290 [UTG41423.1]
GT35
  J2N96_14710 (GlgP) [UTG41880.1]
GT51
  J2N96_02445 (MtgA) [UTG43193.1]
  J2N96_08935 [UTG44397.1]
GT119
  J2N96_09280 (RodA) [UTG44458.1]
  J2N96_09865 [UTG40971.1]
GT129
  J2N96_05655 [UTG43790.1]
GTnc
  J2N96_05080 [UTG43689.1]
PL8
  J2N96_04935 [UTG43660.1]
  J2N96_04930 [UTG43659.1]
PL35
  J2N96_04910 [UTG43655.1]
CE11
  J2N96_03685 [UTG43426.1]
CE14
  J2N96_10935 (Bshb1) [UTG41171.1]
CBM13
  J2N96_17535 [UTG42411.1]
CBM20+CBM20+GH77
  J2N96_11155 [UTG41212.1]
CBM32
  J2N96_16655 [UTG42252.1]
CBM48+GH13
  J2N96_17890 (GlgB) [UTG44620.1]
CBM50+CBM50+CBM50+CBM50
  J2N96_08015 [UTG44218.1]
CBMnc
  J2N96_06860 [UTG44006.1]

The entry described above is Elizabethkingia anophelis 347-10.